Steroid biosynthesis - Battus philenor (pipe-vine swallowtail)
KEGG pathway bphi00100
Organism: Battus philenor (pipe-vine swallowtail) (Eukaryotes > Animals > Insects > Lepidoptera)
The steps and any description are KEGG's general ones. This genome's genes are matched to them by orthology.
Class: Metabolism > Lipid metabolism

## Reactions
Delta7-Avenasterol => 5-Dehydroavenasterol. Delta7-Avenasterol + 2 Ferrocytochrome b5 + Oxygen + 2 H+ <=> 5-Dehydroavenasterol + 2 Ferricytochrome b5 + 2 H2O (R07486, EC 1.14.19.20). Catalysed by Delta7-sterol 5-desaturase: 137931798.
Isofucosterol => beta-Sitosterol. Isofucosterol + NADPH + H+ <=> beta-Sitosterol + NADP+ (R07488, EC 1.3.1.-). Catalysed by Delta24-sterol reductase: 137921612, 137925236.
Episterol => 5-Dehydroepisterol. Episterol + 2 Ferrocytochrome b5 + Oxygen + 2 H+ <=> 5-Dehydroepisterol + 2 Ferricytochrome b5 + 2 H2O (R07491, EC 1.14.19.20). Catalysed by Delta7-sterol 5-desaturase: 137931798.
24-Methylenecholesterol => Campesterol. 24-Methylenecholesterol + NADPH + H+ <=> Campesterol + NADP+ (R07493, EC 1.3.1.-). Catalysed by Delta24-sterol reductase: 137921612, 137925236.
4,4-Dimethyl-5alpha-cholesta-8,14,24-trien-3beta-ol => 14-Demethyllanosterol. 14-Demethyllanosterol + NADP+ <=> 4,4-Dimethyl-5alpha-cholesta-8,14,24-trien-3beta-ol + NADPH + H+ (R05639, EC 1.3.1.70). Catalysed by Delta14-sterol reductase (lamin-B receptor): LBR (137933686).
Zymosterol <=> 5alpha-Cholest-8-en-3beta-ol. Zymosterol + NADPH + H+ <=> 5alpha-Cholest-8-en-3beta-ol + NADP+ (R07498, EC 1.3.1.72). Catalysed by Delta24-sterol reductase: 137921612, 137925236.
Lathosterol => 7-Dehydrocholesterol. Lathosterol + 2 Ferrocytochrome b5 + Oxygen + 2 H+ <=> 7-Dehydrocholesterol + 2 Ferricytochrome b5 + 2 H2O (R07215, EC 1.14.19.20). Catalysed by Delta7-sterol 5-desaturase: 137931798.
Episterol => 5,7,24(28)-Ergostatrienol. Episterol + 2 Ferrocytochrome b5 + Oxygen + 2 H+ <=> 5,7,24(28)-Ergostatrienol + 2 Ferricytochrome b5 + 2 H2O (R07505). Catalysed by Delta7-sterol 5-desaturase: 137931798.
24-Methylenecholesterol => 24-epi-Campesterol. 24-Methylenecholesterol + NADPH + H+ <=> 24-epi-Campesterol + NADP+ (R11096, EC 1.3.1.-). Catalysed by Delta24-sterol reductase: 137921612, 137925236.
Lanosterol <=> 24,25-Dihydrolanosterol. Lanosterol + NADPH + H+ <=> 24,25-Dihydrolanosterol + NADP+ (R03689, EC 1.3.1.72). Catalysed by Delta24-sterol reductase: 137921612, 137925236.
14-Demethyllanosterol <=> 4,4-Dimethyl-5alpha-cholesta-8-en-3beta-ol. 14-Demethyllanosterol + NADPH + H+ <=> 4,4-Dimethyl-5alpha-cholesta-8-en-3beta-ol + NADP+ (R07499, EC 1.3.1.72). Catalysed by Delta24-sterol reductase: 137921612, 137925236.
7-Dehydrodesmosterol <=> 7-Dehydrocholesterol. 7-Dehydrodesmosterol + NADPH + H+ <=> 7-Dehydrocholesterol + NADP+ (R07507, EC 1.3.1.72). Catalysed by Delta24-sterol reductase: 137921612, 137925236.
Lathosterol <=> 5alpha-Cholesta-7,24-dien-3beta-ol. Lathosterol + NADP+ <=> 5alpha-Cholesta-7,24-dien-3beta-ol + NADPH + H+ (R05703, EC 1.3.1.72). Catalysed by Delta24-sterol reductase: 137921612, 137925236.
Cholesterol <=> Desmosterol. Cholesterol + NADP+ <=> Desmosterol + H+ + NADPH (R01457, EC 1.3.1.72). Catalysed by Delta24-sterol reductase: 137921612, 137925236.
Cholesterol <=> Cholesterol ester. Acyl-CoA + Cholesterol <=> CoA + Cholesterol ester (R01461, EC 2.3.1.26). Catalysed by sterol O-acyltransferase: 137930264.
Cholesterol ester => Cholesterol. Cholesterol ester + H2O <=> Cholesterol + Fatty acid (R01462, EC 3.1.1.13). Catalysed by lysosomal acid lipase/cholesteryl ester hydrolase: 137919284, 137919521, 137919814, 137919821, 137921620, 137923714, 137931835, 137933171, 137933411, 137933413, 137933414; bile salt-stimulated lipase: 137931286, 137931301.
